EMBL GEMs Corynebacterium fournierii Marseille P2948: Alternate Carbon Metabolism
Organism: Corynebacterium fournierii Marseille P2948
48 reactions and 27 genes.
The model file names no subsystems; reactions are grouped by the subsystem or pathway that their identifiers have in BiGG, VMH, KEGG or MetaCyc, so a group may be only a fragment of its pathway.

- H2O + 2-Hydroxyhepta-2-4-dienedioate -> 2,4-Dihydroxyhept-2-enedioate in the cytosol. 2hh24dd hydratase, no gene assigned.
- 2,4-Dihydroxyhept-2-enedioate -> Pyruvate + Succinic semialdehyde in the cytosol. 2,4-dihydroxyhept-2-ene-1,7-dioic acid aldolase (EC 4.1.2.52), no gene assigned.
- H2O + Nicotinamide adenine dinucleotide phosphate + Propanal -> 2 H+ + Nicotinamide adenine dinucleotide phosphate - reduced + Propionate (n-C3:0) in the cytosol. Aldehyde dehydrogenase (propanal, NADP), encoded by WP_085957181.1.
- ATP + Coenzyme A + Propionate (n-C3:0) -> ADP + Phosphate + Propanoyl-CoA in the cytosol. Acetate-CoA ligase (ADP-forming) (EC 6.2.1.13), no gene assigned.
- 2-Oxobutanoate + Coenzyme A + Ferredoxin (oxidized form 4:2) <-> CO2 + H+ + Propanoyl-CoA + Ferredoxin (reduced form 4:2) in the cytosol. Pyruvate synthase, no gene assigned.
- Propanoyl-CoA + Succinate -> Propionate (n-C3:0) + Succinyl-CoA in the cytosol. Propanoyl-CoA: succinate CoA-transferase (EC 2.8.3.1), encoded by WP_085957318.1.
- ADP + Propanoyl phosphate <-> ATP + Propionate (n-C3:0) in the cytosol. Propionate kinase (EC 2.7.2.15), encoded by WP_085957284.1.
- Phosphate + Propanoyl-CoA -> Coenzyme A + Propanoyl phosphate in the cytosol. Phosphate acetyltransferase (EC 2.3.1.8), encoded by WP_085957209.1.
- N-Acetyl-D-mannosamine + ATP -> N-Acetyl-D-mannosamine 6-phosphate + ADP + H+ in the cytosol. N-acetyl-D-mannosamine kinase (EC 2.7.1.60), no gene assigned.
- N-Acetyl-D-mannosamine 6-phosphate <-> N-Acetyl-D-glucosamine 6-phosphate in the cytosol. N-acetylmannosamine 6-phosphate epimerase (EC 5.1.3.9), no gene assigned.
- Cytidine + H2O -> Cytosine + D-Ribose in the cytosol. Cytidine hydrolase (EC 3.2.2.8), encoded by WP_085957826.1.
- ATP + D-Ribose -> ADP + H+ + Alpha-D-Ribose 5-phosphate in the cytosol. Ribokinase (EC 2.7.1.15), encoded by WP_085956684.1.
- H2O + Alpha-D-Ribose 5-phosphate -> Phosphate + D-Ribose in the cytosol. Ribose 5-phosphate phosphatase, encoded by WP_085957410.1.
- ATP + Deoxyribose -> 2-Deoxy-D-ribose 5-phosphate + ADP + H+ in the cytosol. Deoxyribokinase (EC 2.7.1.15), encoded by WP_085956684.1.
- 2-Deoxy-D-ribose 5-phosphate -> Acetaldehyde + Glyceraldehyde 3-phosphate in the cytosol. Deoxyribose-phosphate aldolase (EC 4.1.2.4), no gene assigned.
- Acetaldehyde + H2O + Nicotinamide adenine dinucleotide -> Acetate + 2 H+ + Nicotinamide adenine dinucleotide - reduced in the cytosol. Aldehyde dehydrogenase (acetaldehyde, NAD) (EC 1.2.1.5), encoded by WP_085957181.1.
- Acetaldehyde + H2O + Nicotinamide adenine dinucleotide phosphate -> Acetate + 2 H+ + Nicotinamide adenine dinucleotide phosphate - reduced in the cytosol. Aldehyde dehydrogenase (acetaldehyde, NADP) (EC 1.2.1.5), encoded by WP_085957181.1.
- D-Glucosamine 6-phosphate + H2O -> D-Fructose 6-phosphate + Ammonium in the cytosol. Glucosamine-6-phosphate deaminase (EC 3.5.99.6), encoded by WP_085958110.1.
- D-Fructose 6-phosphate + H2O -> D-Fructose + Phosphate in the cytosol. D-fructose 6-phosphate phosphatase, encoded by WP_085957410.1.
- ATP + D-Fructose -> ADP + D-Fructose 6-phosphate + H+ in the cytosol. Hexokinase (D-fructose:ATP) (EC 2.7.1.4), no gene assigned.
- D-Mannose 6-phosphate <-> D-Fructose 6-phosphate in the cytosol. Mannose-6-phosphate isomerase (EC 5.3.1.8), encoded by WP_085957736.1.
- H+ + Hydroxypyruvate + Nicotinamide adenine dinucleotide - reduced -> (R)-Glycerate + Nicotinamide adenine dinucleotide in the cytosol. Hydroxypyruvate reductase (NADH) (EC 1.1.1.81), encoded by WP_085956703.1.
- H+ + Hydroxypyruvate + Nicotinamide adenine dinucleotide phosphate - reduced -> (R)-Glycerate + Nicotinamide adenine dinucleotide phosphate in the cytosol. Hydroxypyruvate reductase (NADPH) (EC 1.1.1.81), encoded by WP_085956703.1.
- H2O + L-Lactaldehyde + Nicotinamide adenine dinucleotide -> 2 H+ + L-Lactate + Nicotinamide adenine dinucleotide - reduced in the cytosol. Lactaldehyde dehydrogenase (EC 1.2.1.22), encoded by WP_085957181.1.
- 2-Oxobutanoate + Coenzyme A -> Formate + Propanoyl-CoA in the cytosol. 2-Oxobutanoate formate lyase (EC 2.3.1.54), encoded by WP_085958475.1 or (WP_085957954.1 and WP_085958475.1).
- 2-Phosphoglycolate + H2O -> Glycolate + Phosphate in the cytosol. Phosphoglycolate phosphatase (EC 3.1.3.18), encoded by WP_085957838.1 or WP_085957978.1.
- D-Mannose 1-phosphate <-> D-Mannose 6-phosphate in the cytosol. Phosphomannomutase (EC 5.4.2.8), encoded by WP_085957735.1.
- H2O + D-Mannose 6-phosphate -> D-Mannose + Phosphate in the cytosol. Mannose 6-phosphate phosphatase, encoded by WP_085957410.1 or WP_085957918.1.
- ATP + D-Mannose -> ADP + H+ + D-Mannose 6-phosphate in the cytosol. Hexokinase (D-mannose:ATP) (EC 2.7.1.7), no gene assigned.
- UDPglucose <-> UDPgalactose in the cytosol. UDPglucose 4-epimerase (EC 5.1.3.2), encoded by WP_085956877.1 or WP_085957815.1 or WP_085958097.1.
- H2O + Uridine -> D-Ribose + Uracil in the cytosol. Uridine hydrolase (EC 3.2.2.3), encoded by WP_085957826.1.
- Maltose + Maltotriose -> D-Glucose + Maltotetraose in the cytosol. Amylomaltase (maltotriose) (EC 2.4.1.25), encoded by WP_085956674.1.
- Maltose + Maltotetraose -> D-Glucose + Maltopentaose in the cytosol. Amylomaltase (maltotetraose) (EC 2.4.1.25), encoded by WP_085956674.1.
- Maltose + Maltopentaose -> D-Glucose + Maltohexaose in the cytosol. Amylomaltase (maltopentaose) (EC 2.4.1.25), encoded by WP_085956674.1.
- Maltose + Maltohexaose -> D-Glucose + Maltoheptaose in the cytosol. Amylomaltase (maltohexaose) (EC 2.4.1.25), encoded by WP_085956674.1.
- Maltoheptaose + Phosphate <-> D-Glucose 1-phosphate + Maltohexaose in the cytosol. Maltodextrin phosphorylase (maltoheptaose) (EC 2.4.1.1), encoded by WP_085958210.1.
- Maltopentaose + Phosphate <-> D-Glucose 1-phosphate + Maltotetraose in the cytosol. Maltodextrin phosphorylase (maltopentaose) (EC 2.4.1.1), encoded by WP_085958210.1.
- Maltohexaose + Phosphate <-> D-Glucose 1-phosphate + Maltopentaose in the cytosol. Maltodextrin phosphorylase (maltohexaose) (EC 2.4.1.1), encoded by WP_085958210.1.
- D-Glucose 1-phosphate <-> D-Glucose 6-phosphate in the cytosol. Phosphoglucomutase (EC 5.4.2.5), encoded by WP_085956768.1 or WP_085957978.1.
- D-Glucose 6-phosphate + UDPglucose -> H+ + Alpha,alpha'-Trehalose 6-phosphate + UDP in the cytosol. Alpha,alpha-trehalose-phosphate synthase (UDP-forming) (EC 2.4.1.15), encoded by WP_085957286.1.
- H2O + Alpha,alpha'-Trehalose 6-phosphate -> Phosphate + Trehalose in the cytosol. Trehalose-phosphatase (EC 3.1.3.12), encoded by WP_085957284.1 or (WP_063936939.1 and WP_085957284.1).
- Trehalose <-> Maltose in the cytosol. Maltose trehalose isomerase (EC 5.4.99.16), no gene assigned.
- H2O + Trehalose -> 2 D-Glucose in the cytosol. Alpha,alpha-trehalase (EC 3.2.1.28), no gene assigned.
- H2O + Maltotetraose -> D-Glucose + Maltotriose in the cytosol. Maltodextrin glucosidase (maltotetraose), encoded by WP_085957016.1.
- H2O + Maltotriose -> D-Glucose + Maltose in the cytosol. Maltodextrin glucosidase (maltotriose) (EC 3.2.1.20), encoded by WP_085957016.1.
- Glycerol 3-phosphate + H2O -> Glycerol + Phosphate in the cytosol. Glycerol-3-phosphatase (EC 3.1.3.21), encoded by WP_085957410.1.
- Glycerol + Nicotinamide adenine dinucleotide -> Dihydroxyacetone + H+ + Nicotinamide adenine dinucleotide - reduced in the cytosol. Glycerol dehydrogenase (EC 1.1.1.6), encoded by WP_085956624.1.
- ATP + Glycerol -> ADP + Glycerol 3-phosphate + H+ in the cytosol. Glycerol kinase (EC 2.7.1.30), encoded by WP_085957599.1.

Genes: WP_085957181.1, WP_085956674.1, WP_085957826.1, WP_085956684.1, WP_085957410.1, WP_085958110.1, WP_085956624.1, WP_085957599.1, WP_085956703.1, WP_085957736.1, WP_085957016.1, WP_085958210.1, WP_085957918.1, WP_085958475.1, WP_085957954.1, WP_085957838.1, WP_085957978.1, WP_085956768.1, WP_085957735.1, WP_085957284.1, WP_085957318.1, WP_085957209.1, WP_063936939.1, WP_085957286.1, WP_085956877.1, WP_085957815.1, WP_085958097.1